# Phosphonate and phosphinate metabolism - Phyllobacterium zundukense
KEGG pathway pht00440
Organism: Phyllobacterium zundukense (Prokaryotes > Bacteria > Alphaproteobacteria > Phyllobacterium)
The steps and any description are KEGG's general ones. This genome's genes are matched to them by orthology.
Class: Metabolism > Metabolism of other amino acids

Reactions:
* Phosphoenolpyruvate <=> 3-Phosphonopyruvate (R00661, EC 5.4.2.9). Catalysed by phosphoenolpyruvate phosphomutase: BLM14_26360.
* Phosphonoacetate => Acetate. Phosphonoacetate + H2O <=> Acetate + Orthophosphate (R00318, EC 3.11.1.2). Catalysed by phosphonoacetate hydrolase: BLM14_26045.
* Methylphosphonate => alpha-D-Ribose 1-methylphosphonate 5-triphosphate. ATP + Methylphosphonate <=> alpha-D-Ribose 1-methylphosphonate 5-triphosphate + Adenine (R10185, EC 2.7.8.37). Catalysed by alpha-D-ribose 1-methylphosphonate 5-triphosphate synthase subunit PhnL: BLM14_05745; alpha-D-ribose 1-methylphosphonate 5-triphosphate synthase subunit PhnI: BLM14_05730; alpha-D-ribose 1-methylphosphonate 5-triphosphate synthase subunit PhnH: BLM14_05725; alpha-D-ribose 1-methylphosphonate 5-triphosphate synthase subunit PhnG: BLM14_05720.
* alpha-D-Ribose 1-methylphosphonate 5-triphosphate => alpha-D-Ribose 1-methylphosphonate 5-phosphate. alpha-D-Ribose 1-methylphosphonate 5-triphosphate + H2O <=> alpha-D-Ribose 1-methylphosphonate 5-phosphate + Diphosphate (R10186, EC 3.6.1.63). Catalysed by alpha-D-ribose 1-methylphosphonate 5-triphosphate diphosphatase: BLM14_05780.
* alpha-D-Ribose 1-methylphosphonate 5-phosphate => Methane + alpha-D-Ribose 1,2-cyclic phosphate 5-phosphate. alpha-D-Ribose 1-methylphosphonate 5-phosphate + S-Adenosyl-L-methionine + Reduced acceptor <=> alpha-D-Ribose 1,2-cyclic phosphate 5-phosphate + Methane + L-Methionine + 5'-Deoxyadenosine + Acceptor (R10204, EC 4.7.1.1). Catalysed by alpha-D-ribose 1-methylphosphonate 5-phosphate C-P lyase: BLM14_05735.
* alpha-D-Ribose 1,2-cyclic phosphate 5-phosphate => D-Ribose 1,5-bisphosphate. alpha-D-Ribose 1,2-cyclic phosphate 5-phosphate + H2O <=> D-Ribose 1,5-bisphosphate (R10205, EC 3.1.4.55). Catalysed by phosphoribosyl 1,2-cyclic phosphate phosphodiesterase: BLM14_08690.
